Organism: Burhinus bistriatus. Proteins placed by automatic annotation (unreviewed entries).

Member: 3-hydroxyacyl-[acyl-carrier-protein] dehydratase (EC 4.2.1.59); 3-oxoacyl-[acyl-carrier-protein] reductase (EC 1.1.1.100); beta-ketoacyl-[acyl-carrier-protein] synthase I (EC 2.3.1.41); [acyl-carrier-protein] S-malonyltransferase (EC 2.3.1.39); enoyl-[acyl-carrier-protein] reductase (NADPH, Re-specific) (EC 1.3.1.39); enoyl-[acyl-carrier-protein] reductase (EC 1.3.1.104); oleoyl-[acyl-carrier-protein] hydrolase (EC 3.1.2.14); [acyl-carrier-protein] S-acetyltransferase (EC 2.3.1.38). Genes: Fasn (BURBIS_R14993, A0A7K4T017)
  a (3R)-hydroxyacyl-[ACP] = a (2E)-enoyl-[ACP] + H2O [RHEA:13097]
  (3R)-hydroxydecanoyl-[ACP] = (2E)-decenoyl-[ACP] + H2O [RHEA:41860]
  a (3R)-hydroxyacyl-[ACP] + NADP(+) = a 3-oxoacyl-[ACP] + NADPH + H(+) [RHEA:17397]
  a fatty acyl-[ACP] + malonyl-[ACP] + H(+) = a 3-oxoacyl-[ACP] + holo-[ACP] + CO2 [RHEA:22836]
  holo-[ACP] + malonyl-CoA = malonyl-[ACP] + CoA [RHEA:41792]
  octanoyl-[ACP] + malonyl-[ACP] + H(+) = 3-oxodecanoyl-[ACP] + holo-[ACP] + CO2 [RHEA:41852]
  dodecanoyl-[ACP] + malonyl-[ACP] + H(+) = 3-oxotetradecanoyl-[ACP] + holo-[ACP] + CO2 [RHEA:41884]
  tetradecanoyl-[ACP] + malonyl-[ACP] + H(+) = 3-oxohexadecanoyl-[ACP] + holo-[ACP] + CO2 [RHEA:41900]
  decanoyl-[ACP] + malonyl-[ACP] + H(+) = 3-oxododecanoyl-[ACP] + holo-[ACP] + CO2 [RHEA:41868]
  hexanoyl-[ACP] + malonyl-[ACP] + H(+) = 3-oxooctanoyl-[ACP] + holo-[ACP] + CO2 [RHEA:41836]
  butanoyl-[ACP] + malonyl-[ACP] + H(+) = 3-oxohexanoyl-[ACP] + holo-[ACP] + CO2 [RHEA:41820]
  a 2,3-saturated acyl-[ACP] + NADP(+) = a (2E)-enoyl-[ACP] + NADPH + H(+) [RHEA:22564]
  (3R)-hydroxyhexadecanoyl-[ACP] = (2E)-hexadecenoyl-[ACP] + H2O [RHEA:41908]
  (3R)-hydroxydodecanoyl-[ACP] = (2E)-dodecenoyl-[ACP] + H2O [RHEA:41876]
  (3R)-hydroxybutanoyl-[ACP] = (2E)-butenoyl-[ACP] + H2O [RHEA:41808]
  (3R)-hydroxyoctanoyl-[ACP] = (2E)-octenoyl-[ACP] + H2O [RHEA:41844]
  3-oxohexadecanoyl-[ACP] + NADPH + H(+) = (3R)-hydroxyhexadecanoyl-[ACP] + NADP(+) [RHEA:41904]
  3-oxobutanoyl-[ACP] + NADPH + H(+) = (3R)-hydroxybutanoyl-[ACP] + NADP(+) [RHEA:41804]
  (3R)-hydroxyhexanoyl-[ACP] = (2E)-hexenoyl-[ACP] + H2O [RHEA:41828]
  3-oxodecanoyl-[ACP] + NADPH + H(+) = (3R)-hydroxydecanoyl-[ACP] + NADP(+) [RHEA:41856]
  (2E)-butenoyl-[ACP] + NADPH + H(+) = butanoyl-[ACP] + NADP(+) [RHEA:41812]
  3-oxooctanoyl-[ACP] + NADPH + H(+) = (3R)-hydroxyoctanoyl-[ACP] + NADP(+) [RHEA:41840]
  (3R)-hydroxytetradecanoyl-[ACP] = (2E)-tetradecenoyl-[ACP] + H2O [RHEA:41892]
  3-oxohexanoyl-[ACP] + NADPH + H(+) = (3R)-hydroxyhexanoyl-[ACP] + NADP(+) [RHEA:41824]
  hexadecanoyl-[ACP] + malonyl-[ACP] + H(+) = 3-oxooctadecanoyl-[ACP] + holo-[ACP] + CO2 [RHEA:41916]
  (2E)-tetradecenoyl-[ACP] + NADPH + H(+) = tetradecanoyl-[ACP] + NADP(+) [RHEA:41896]
  (2E)-octenoyl-[ACP] + NADPH + H(+) = octanoyl-[ACP] + NADP(+) [RHEA:41848]
  (3R)-hydroxyoctadecanoyl-[ACP] = (2E)-octadecenoyl-[ACP] + H2O [RHEA:41924]
  3-oxododecanoyl-[ACP] + NADPH + H(+) = (3R)-hydroxydodecanoyl-[ACP] + NADP(+) [RHEA:41872]
  acetyl-[ACP] + malonyl-[ACP] + H(+) = 3-oxobutanoyl-[ACP] + holo-[ACP] + CO2 [RHEA:41800]
  3-oxotetradecanoyl-[ACP] + NADPH + H(+) = (3R)-hydroxytetradecanoyl-[ACP] + NADP(+) [RHEA:41888]
  (2E)-decenoyl-[ACP] + NADPH + H(+) = decanoyl-[ACP] + NADP(+) [RHEA:41864]
  (2E)-dodecenoyl-[ACP] + NADPH + H(+) = dodecanoyl-[ACP] + NADP(+) [RHEA:41880]
  3-oxooctadecanoyl-[ACP] + NADPH + H(+) = (3R)-hydroxyoctadecanoyl-[ACP] + NADP(+) [RHEA:41920]
  hexadecanoyl-[ACP] + H2O = hexadecanoate + holo-[ACP] + H(+) [RHEA:41932]
  holo-[ACP] + acetyl-CoA = acetyl-[ACP] + CoA [RHEA:41788]
  (2E)-octadecenoyl-[ACP] + NADPH + H(+) = octadecanoyl-[ACP] + NADP(+) [RHEA:41928]
  (2E)-hexenoyl-[ACP] + NADPH + H(+) = hexanoyl-[ACP] + NADP(+) [RHEA:41832]
  (2E)-hexadecenoyl-[ACP] + NADPH + H(+) = hexadecanoyl-[ACP] + NADP(+) [RHEA:41912]
  tetradecanoyl-[ACP] + H2O = tetradecanoate + holo-[ACP] + H(+) [RHEA:30123]
Member: [acyl-carrier-protein] S-malonyltransferase (EC 2.3.1.39). Genes: Mcat (BURBIS_R00356, A0A7K4TAY3)
  holo-[ACP] + malonyl-CoA = malonyl-[ACP] + CoA [RHEA:41792]
Member: very-long-chain (3R)-3-hydroxyacyl-CoA dehydratase (EC 4.2.1.134). Genes: Hacd4 (BURBIS_R10083, A0A7K4SQI6), Hacd1 (BURBIS_R05557, A0A7K4T7N0), Hacd3 (BURBIS_R07794, A0A7K4TAU8), Hacd2 (BURBIS_R04909, A0A7K4TG80)
  a very-long-chain (3R)-3-hydroxyacyl-CoA = a very-long-chain (2E)-enoyl-CoA + H2O [RHEA:45812]
  (3R)-hydroxyhexadecanoyl-CoA = (2E)-hexadecenoyl-CoA + H2O [RHEA:39159]

Pathway: fatty acid biosynthesis (lipid metabolism) in Burhinus bistriatus.
